FoF1-type ATP synthase in Caldichromatium japonicum No.7

Genome GCF_011290485.1 (Gammaproteobacteria); 9 of 12 orthologous groups present.

- AtpA, FoF1-type ATP synthase, alpha subunit (COG0056; EC 7.1.2.2): GWK36_RS13745 (WP_166271946.1, 513 aa)
  ATP + H2O + 4 H(+)(in) = ADP + phosphate + 5 H(+)(out)
- AtpD, FoF1-type ATP synthase, beta subunit (COG0055; EC 7.1.2.2): GWK36_RS13735 (WP_166271942.1, 460 aa)
  ATP + H2O + 4 H(+)(in) = ADP + phosphate + 5 H(+)(out)
- AtpG, FoF1-type ATP synthase, gamma subunit (COG0224; EC 7.1.2.2): GWK36_RS13740 (WP_166271944.1, 287 aa)
  ATP + H2O + 4 H(+)(in) = ADP + phosphate + 5 H(+)(out)
- AtpH, FoF1-type ATP synthase, delta subunit (COG0712; EC 7.1.2.2): GWK36_RS13750 (WP_166271948.1, 179 aa)
  ATP + H2O + 4 H(+)(in) = ADP + phosphate + 5 H(+)(out)
- AtpC, FoF1-type ATP synthase, epsilon subunit (COG0355; EC 7.1.2.2): GWK36_RS13730 (WP_166271940.1, 141 aa)
  ATP + H2O + 4 H(+)(in) = ADP + phosphate + 5 H(+)(out)
- AtpB, FoF1-type ATP synthase, membrane subunit a (COG0356; EC 7.1.2.2): GWK36_RS13765 (WP_166271954.1, 290 aa)
  ATP + H2O + 4 H(+)(in) = ADP + phosphate + 5 H(+)(out)
- AtpF, FoF1-type ATP synthase, membrane subunit b or b' (COG0711; EC 7.1.2.2): GWK36_RS13755 (WP_166271950.1, 156 aa)
  ATP + H2O + 4 H(+)(in) = ADP + phosphate + 5 H(+)(out)
- AtpE, FoF1-type ATP synthase, membrane subunit c/Archaeal/vacuolar-type H+-ATPase, subunit K (COG0636; EC 7.1.2.2): GWK36_RS08620 (WP_166270801.1, 147 aa)
  ATP + H2O + 4 H(+)(in) = ADP + phosphate + 5 H(+)(out)
- AtpI, FoF1-type ATP synthase accessory protein AtpI (COG3312; EC 7.1.2.2): GWK36_RS13770 (WP_166271956.1, 125 aa)
  ATP + H2O + 4 H(+)(in) = ADP + phosphate + 5 H(+)(out)
Not found in this genome: AtpZ (COG5336), Atp1 (COG5756), AtpR (COG5757)
